Organism: Pan paniscus
Source: Rat Genome Database Pathway Ontology annotations
Evidence codes: ISO sequence orthology

Genes annotated directly: ISO from SMPDB (60):
- RYR2 (ryanodine receptor 2)
- ATP1A4 (ATPase Na+/K+ transporting subunit alpha 4)
- CACNA1G (calcium voltage-gated channel subunit alpha1 G)
- CHRM2 (cholinergic receptor muscarinic 2)
- ATP1A3 (ATPase Na+/K+ transporting subunit alpha 3)
- ATP1B2 (ATPase Na+/K+ transporting subunit beta 2)
- CACNB1 (calcium voltage-gated channel auxiliary subunit beta 1)
- KCNJ4 (potassium inwardly rectifying channel subfamily J member 4)
- TNNC2 (troponin C2, fast skeletal type)
- TNNI3 (troponin I3, cardiac type)
- ADRB1 (adrenoceptor beta 1)
- KCNJ11 (potassium inwardly rectifying channel subfamily J member 11)
- KCNIP2 (potassium voltage-gated channel interacting protein 2)
- ATP1B1 (ATPase Na+/K+ transporting subunit beta 1)
- TNNT1 (troponin T1, slow skeletal type)
- CACNA1C (calcium voltage-gated channel subunit alpha1 C)
- SNTB2 (syntrophin beta 2)
- FXYD2 (FXYD domain containing ion transport regulator 2)
- MYLK (myosin light chain kinase)
- KCNE2 (potassium voltage-gated channel subfamily E regulatory subunit 2)
- TNNT3 (troponin T3, fast skeletal type)
- KCNJ8 (potassium inwardly rectifying channel subfamily J member 8)
- AGTR1 (angiotensin II receptor type 1)
- KCND3 (potassium voltage-gated channel subfamily D member 3)
- ATP1B4 (ATPase Na+/K+ transporting family member beta 4)
- KCNE1 (potassium voltage-gated channel subfamily E regulatory subunit 1)
- PLCB1 (phospholipase C beta 1)
- KCNA5 (potassium voltage-gated channel subfamily A member 5)
- ABCC8 (ATP binding cassette subfamily C member 8)
- ATP2A2 (ATPase sarcoplasmic/endoplasmic reticulum Ca2+ transporting 2)
- ABCC9 (ATP binding cassette subfamily C member 9)
- ITPR1 (inositol 1,4,5-trisphosphate receptor type 1)
- ATP1B3 (ATPase Na+/K+ transporting subunit beta 3)
- CALM1 (calmodulin 1)
- KCNJ3 (potassium inwardly rectifying channel subfamily J member 3)
- PRKACA (protein kinase cAMP-activated catalytic subunit alpha)
- TNNI1 (troponin I1, slow skeletal type)
- PRKAR1A (protein kinase cAMP-dependent type I regulatory subunit alpha)
- DLG1 (discs large MAGUK scaffold protein 1)
- TNNT2 (troponin T2, cardiac type)
- PLN (phospholamban)
- KCNH2 (potassium voltage-gated channel subfamily H member 2)
- ATP1A1 (ATPase Na+/K+ transporting subunit alpha 1)
- SCN5A (sodium voltage-gated channel alpha subunit 5)
- SNTA1 (syntrophin alpha 1)
- ATP1A2 (ATPase Na+/K+ transporting subunit alpha 2)
- CACNA1H (calcium voltage-gated channel subunit alpha1 H)
- KCNJ5 (potassium inwardly rectifying channel subfamily J member 5)
- TPM2 (tropomyosin 2)
- TNNI2 (troponin I2, fast skeletal type)
- TPM1 (tropomyosin 1)
- KCNQ1 (potassium voltage-gated channel subfamily Q member 1)
- CACNA2D2 (calcium voltage-gated channel auxiliary subunit alpha2delta 2)
- KCNK1 (potassium two pore domain channel subfamily K member 1)
- SNTB1 (syntrophin beta 1)
- KCNJ2 (potassium inwardly rectifying channel subfamily J member 2)
- ALG10B (ALG10 alpha-1,2-glucosyltransferase B)
- SLC8A1 (solute carrier family 8 member A1)
- HCN4 (hyperpolarization activated cyclic nucleotide gated potassium channel 4)
- TNNC1 (troponin C1, slow skeletal and cardiac type)

Pathway: nimodipine pharmacodynamics pathway
The pathway of nimodipine-target interaction and of the biochemical or physiological responses to drug. Genetic variations can cause differences in the response of the organism to the drug.
Identifier: PW:0001901
Parent terms: is a nimodipine drug pathway
